A KEGG organism pathway
Organism: Leptolyngbya boryana (Prokaryotes > Bacteria > Cyanobacteriota > Leptolyngbya)
Derived from the reference map by orthology, which does not show that the pathway is active here.

[Reaction sequence 1]
(1) Triacylglycerol => 1,2-Diacyl-sn-glycerol. Triacylglycerol + H2O <=> 1,2-Diacyl-sn-glycerol + Fatty acid (R02250, EC 3.1.1.3). Catalysed by triacylglycerol lipase: LBWT_37200.
(2) 1,2-Diacyl-sn-glycerol => 1-Acylglycerol. 1,2-Diacyl-sn-glycerol + H2O <=> 1-Acylglycerol + Fatty acid (R02687, EC 3.1.1.3). Catalysed by triacylglycerol lipase: LBWT_37200.
(3) 1-Acylglycerol => Glycerol. 1-Acylglycerol + H2O <=> Glycerol + Fatty acid (R01351, EC 3.1.1.23). Catalysed by acylglycerol lipase: LBWT_6900.

[Reaction sequence 2]
(1) D-Glucose 1-phosphate => UDP-glucose. UTP + D-Glucose 1-phosphate <=> Diphosphate + UDP-glucose (R00289, EC 2.7.7.9). Catalysed by UTP---glucose-1-phosphate uridylyltransferase: LBWT_51110.
(2) UDP-glucose => UDP-6-sulfoquinovose. UDP-glucose + Sulfite <=> UDP-6-sulfoquinovose + H2O (R05775, EC 3.13.1.1). Catalysed by UDP-sulfoquinovose synthase: LBWT_27640.
(3) UDP-6-sulfoquinovose + 1,2-Diacyl-sn-glycerol => Sulfoquinovosyldiacylglycerol. UDP-6-sulfoquinovose + 1,2-Diacyl-sn-glycerol <=> Sulfoquinovosyldiacylglycerol + UDP (R06867). Catalysed by sulfoquinovosyltransferase: LBWT_27620.

[Reaction sequence 3 (genes listed for only part of it)]
(1) sn-Glycerol 3-phosphate => 1-Acyl-sn-glycerol 3-phosphate. Reaction R00851. No gene is listed for this step.
(2) 1-Acyl-sn-glycerol 3-phosphate => Phosphatidate. Phosphatidate + CoA <=> 1-Acyl-sn-glycerol 3-phosphate + Acyl-CoA (R02241, EC 2.3.1.51). Catalysed by 1-acyl-sn-glycerol-3-phosphate acyltransferase: LBWT_21920, LBWT_41060.
(3) Phosphatidate => 1,2-Diacyl-sn-glycerol. Reaction R02239. No gene is listed for this step.
(4) 1,2-Diacyl-sn-glycerol => Triacylglycerol. Triacylglycerol + CoA <=> 1,2-Diacyl-sn-glycerol + Acyl-CoA (R02251, EC 2.3.1.20). Catalysed by diacylglycerol/phytol O-acyltransferase: LBWT_17630.

[Further reactions]
Glycerol => sn-Glycerol 3-phosphate. ATP + Glycerol <=> ADP + sn-Glycerol 3-phosphate (R00847, EC 2.7.1.30). Catalysed by glycerol kinase: LBWT_4410.
Acyl phosphate + sn-Glycerol 3-phosphate => 1-Acyl-sn-glycerol 3-phosphate. Acyl phosphate + sn-Glycerol 3-phosphate <=> 1-Acyl-sn-glycerol 3-phosphate + Orthophosphate (R12241, EC 2.3.1.275). Catalysed by acyl phosphate:glycerol-3-phosphate acyltransferase: LBWT_15320.
1,2-Diacyl-sn-glycerol => Phosphatidate. ATP + 1,2-Diacyl-sn-glycerol <=> ADP + Phosphatidate (R02240, EC 2.7.1.107). Catalysed by diacylglycerol kinase (ATP): LBWT_25100.
1,2-Diacyl-sn-glycerol => 3-D-Glucosyl-1,2-diacylglycerol. UDP-glucose + 1,2-Diacyl-sn-glycerol <=> UDP + 3-D-Glucosyl-1,2-diacylglycerol (R02689, EC 2.4.1.336). Catalysed by 1,2-diacylglycerol 3-beta-glucosyltransferase: LBWT_52840.
3-D-Glucosyl-1,2-diacylglycerol <=> 1,2-Diacyl-3-beta-D-galactosyl-sn-glycerol (R11080, EC 5.1.3.34). Catalysed by monoglucosyldiacylglycerol epimerase: LBWT_1690.
D-Glycerate => 3-Phospho-D-glycerate. ATP + D-Glycerate <=> ADP + 3-Phospho-D-glycerate (R01514, EC 2.7.1.31). Catalysed by D-glycerate 3-kinase: LBWT_31890.
Glycerol <=> D-Glyceraldehyde. Glycerol + NADP+ <=> D-Glyceraldehyde + NADPH + H+ (R01041, EC 1.1.1.2). Catalysed by alcohol dehydrogenase (NADP+): LBWT_40330.
Acyl-[acyl-carrier protein] => Acyl phosphate. Acyl-[acyl-carrier protein] + Orthophosphate <=> Acyl phosphate + Acyl-carrier protein (R12240, EC 2.3.1.274). Catalysed by phosphate acyltransferase: LBWT_41090.

Name of this pathway: Glycerolipid metabolism - Leptolyngbya boryana
KEGG pathway lbo00561
Class: Metabolism > Lipid metabolism

[Modules complete in this genome]
Acylglycerol degradation (M00098)
Sulfoquinovosyldiacylglycerol (SQDG) biosynthesis, glucose-1P => SQDG (M01048)
